baicalein degradation (hydrogen peroxide detoxification)

Organism: Manihot esculenta
Source: CassavaCyc enzyme list, placed on PMN pathways by enzyme name (computationally predicted pathway/genome database)

Identifier: PWY-7214
Pathway class: Phenylpropanoid Derivative Degradation; Reactive Oxygen Species Degradation
Linked pathways: baicalin -> baicalein metabolism
Expected taxonomic range: Viridiplantae
Expected taxonomic range: Viridiplantae
References: PMID 12232215, 2152793, 20870416, 8593473, 10858442, 9575222, 10473572, 2643477

Summary (from the reference record of this pathway):
The degradation of baicalein, a main flavone found in the genus Scutellaria, is part of a novel and rapid detoxification process of hydrogen peroxide generated in oxidative bursts. Oxidative bursts are caused by mechanical damage or pathogen attacks and constitute a first response in plant defense [PMID 12232215]. Reactive oxygen species (ROS) are known to inhibit spore germination of fungal pathogens and are generally recognized for lowering pathogen viability. However, if not maintained at a non-lethal level hydrogen peroxide may cause irreparable oxidative damage to its host. Except for the hypersensitive response, which causes the death of host cells and creates a barrier against pathogens [PMID 2152793], plants need to keep a low level of ROS through the enzymatic action of peroxidases and catalases [PMID 20870416]. The first step in the pathway is the deglucuronidation of baicalin to baicalein catalyzed by the baicalin β-D-glucuronidase (baicalinase) (see baicalein metabolism), [PMID 8593473], [PMID 10858442]. This reaction produces baicalein which is an potent antifungal and antiviral agent. In addition baicalein is, besides luteolin, also the only substrate for anionic cell-wall associated peroxidases which catalyze its oxidation to 6,7-dehydrobaicalein. Three baicalein specific peroxidases have been cloned and characterized to date [PMID 9575222] [PMID 10473572]. Peroxidase 1 is special in a sense that, upon stress, it not only acts as an enzyme but also as an structural protein that covalently cross-links with lignincellulose and in doing so reinforces the stability of the cell wall. In the presence of hydrogen peroxide peroxidase 1 becomes insoluble, hence, acts like defense-related structural proteins (extensins and proline-rich proteins) [PMID 2643477]. This reaction is catalyzed by peroxidase itself and efficiently consummates hydrogen peroxide. The other two baicalein specific peroxidases (peroxidase 2 and 3) remain soluble upon stress, hence act not as structural proteins but also efficiently detoxify hydrogen peroxide. The pathway is activated in a short time after exposure to stress. It was proposed that the constitutive presence of the peroxidases and the substrates, i.e. baicalein allow for such a rapid response as the peroxidases are not up-regulated under stress [PMID 10473572].

Steps:
1. baicalin + H2O => baicalein + D-glucopyranuronate (EC 3.2.1.167; RXN-11760)
   no enzyme is linked to this step in the database
2. baicalein + hydrogen peroxide => 6,7-dehydrobaicalein + 2 H2O (EC 1.11.1.7; RXN-14240)
   enzyme: baicalein peroxidase, encoded by Manes.10G006000, Manes.16G132400

Genes (2): Manes.10G006000, Manes.16G132400
